Galactose metabolism in Ramlibacter humi

Class: Carbohydrate metabolism. Proteins placed by automatic annotation (unreviewed entries).

Member: UDP-glucose 4-epimerase (EC 5.1.3.2). Genes: galE (EZ216_03110, A0A4Z0C912)
  UDP-alpha-D-glucose = UDP-alpha-D-galactose [RHEA:22168]
